Organism: Cucumis sativus L.
Source: MapMan bin assignment (PLAZA 5.0)

Genes assigned to this bin (1):
- CsaV3_UNG210000

MapMan bin: Cellular respiration > oxidative phosphorylation > ATP synthase complex > membrane MF0 subcomplex > subunit b
Identifier: 2.4.6.1.2
Parent bin: Cellular respiration > oxidative phosphorylation > ATP synthase complex > membrane MF0 subcomplex
